Elizabethkingia sp. JS20170427COW

Carbohydrate-active enzymes of this genome, by CAZy family (locus or protein name [GenBank protein]).
Taxonomy ID: 2583851
Lineage: cellular organisms; Bacteria; Pseudomonadati; FCB group; Bacteroidota/Chlorobiota group; Bacteroidota; Flavobacteriia; Flavobacteriales; Weeksellaceae; Elizabethkingia; unclassified Elizabethkingia
Glycoside Hydrolases (GH) in 37 proteins; GlycosylTransferases (GT) in 42 proteins; Polysaccharide Lyases (PL) in 2 proteins; Carbohydrate Esterases (CE) in 5 proteins; Carbohydrate-Binding Modules (CBM) in 4 proteins

GH2 (6): FGE20_03240 [QCX52825.1]; FGE20_08250 [QCX54491.1]; FGE20_06865 [QCX53477.1]; FGE20_09830 [QCX54011.1]; FGE20_07695 [QCX53622.1]; FGE20_01890 [QCX52585.1]
GH3 (1): FGE20_07565 [QCX53599.1]
GH13 (1): FGE20_00170 [QCX52271.1]
GH16 (1): FGE20_01770 [QCX52563.1]
GH20 (4): FGE20_05975 (fragment) [QCX53312.1]; FGE20_10025 [QCX54050.1]; FGE20_11010 [QCX54233.1]; FGE20_08915 [QCX54495.1]
GH20+CBM32 (1): FGE20_10910 [QCX54213.1]
GH25 (1): FGE20_10450 [QCX54506.1]
GH27 (1): FGE20_09015 [QCX53858.1]
GH29 (4): FGE20_04925 [QCX53117.1]; FGE20_01765 [QCX52562.1]; FGE20_09320 [QCX53916.1]; FGE20_09835 [QCX54012.1]
GH31+CBM32 (1): FGE20_01140 [QCX52449.1]
GH33 (1): FGE20_10510 [QCX54140.1]
GH37 (1): FGE20_08145 [QCX53700.1]
GH73 (1): FGE20_02280 [QCX52658.1]
GH73+CBM50+CBM50 (1): FGE20_01990 [QCX52605.1]
GH84 (1): FGE20_09735 [QCX53993.1]
GH88 (1): FGE20_00875 [QCX52403.1]
GH92 (2): FGE20_07225 [QCX53535.1]; FGE20_10655 [QCX54169.1]
GH95 (1): FGE20_01145 [QCX52450.1]
GH97 (2): FGE20_00180 [QCX52273.1]; FGE20_04080 [QCX52974.1]
GH109 (1): FGE20_00985 [QCX52423.1]
GH110 (1): FGE20_08850 [QCX53829.1]
GH123 (1): FGE20_08920 [QCX54496.1]
GH125 (1): FGE20_09030 [QCX53860.1]
GH171 (1): FGE20_07875 [QCX53654.1]
GT2 (18): FGE20_06620 [QCX53432.1]; FGE20_06105 [QCX53336.1]; FGE20_06600 [QCX53428.1]; FGE20_05905 [QCX53300.1]; FGE20_09130 [QCX53880.1]; FGE20_10065 [QCX54057.1]; FGE20_04370 [QCX53018.1]; FGE20_08000 [QCX53674.1]; FGE20_06630 [QCX53434.1]; FGE20_10445 [QCX54128.1]; FGE20_06590 [QCX53426.1]; FGE20_06400 [QCX54482.1]; FGE20_01200 [QCX52457.1]; FGE20_00855 [QCX52399.1]; FGE20_06640 [QCX54484.1]; FGE20_06605 [QCX53429.1]; FGE20_06635 [QCX53435.1]; FGE20_10300 [QCX54100.1]
GT4 (14): FGE20_06615 [QCX53431.1]; FGE20_06570 [QCX53422.1]; FGE20_06125 [QCX53340.1]; FGE20_04280 [QCX53003.1]; FGE20_06560 [QCX53420.1]; FGE20_06610 [QCX53430.1]; FGE20_06120 [QCX53339.1]; FGE20_08020 [QCX53678.1]; FGE20_06555 [QCX53419.1]; FGE20_07560 (BshA) [QCX53598.1]; FGE20_06130 [QCX53341.1]; FGE20_08030 [QCX53680.1]; FGE20_10075 [QCX54059.1]; FGE20_08005 [QCX53675.1]
GT5 (1): FGE20_07330 (fragment) [QCX53554.1]
GT19 (1): FGE20_08395 [QCX53746.1]
GT28 (1): FGE20_04635 (MurG) [QCX53068.1]
GT30 (1): FGE20_06395 [QCX53391.1]
GT51 (2): FGE20_04875 [QCX53109.1]; FGE20_08900 (MtgA) [QCX53838.1]
GT119 (2): FGE20_04550 [QCX53052.1]; FGE20_04640 [QCX53069.1]
GT122 (1): FGE20_05910 [QCX53301.1]
GTnc (1): FGE20_09360 [QCX53924.1]
PL8 (1): FGE20_09700 [QCX53986.1]
PL35 (1): FGE20_03115 (fragment) [QCX52803.1]
CE9 (2): FGE20_00235 (fragment) [QCX52284.1]; FGE20_00240 (fragment) [QCX52285.1]
CE11 (1): FGE20_00280 [QCX52292.1]
CE14 (1): FGE20_06445 (Bshb1) [QCX53400.1]
CE20 (1): FGE20_11215 [QCX54268.1]
CBM50+CBM50+CBM50+CBM50 (1): FGE20_03990 [QCX52957.1]